Pathway: Polyketide sugar unit biosynthesis - Desulfobulbus oligotrophicus
KEGG pathway dog00523
Organism: Desulfobulbus oligotrophicus (Prokaryotes > Bacteria > Thermodesulfobacteriota > Desulfobulbus)
Derived from the reference map by orthology, which does not show that the pathway is active here.
Class: Metabolism > Metabolism of terpenoids and polyketides

dTDP-L-Rha biosynthesis, Glc-1P => dTDP-L-Rha (module M00793, complete in this genome):
(1) D-Glucose 1-phosphate => dTDP-glucose. dTTP + D-Glucose 1-phosphate <=> Diphosphate + dTDP-glucose (R02328, EC 2.7.7.24). Catalysed by glucose-1-phosphate thymidylyltransferase: rfbA (HP555_04680).
(2) dTDP-glucose => dTDP-4-oxo-6-deoxy-D-glucose. dTDP-glucose <=> dTDP-4-oxo-6-deoxy-D-glucose + H2O (R06513, EC 4.2.1.46). Catalysed by dTDP-glucose 4,6-dehydratase: rfbB (HP555_04670).
(3) dTDP-4-oxo-6-deoxy-D-glucose <=> dTDP-4-dehydro-beta-L-rhamnose (R06514, EC 5.1.3.13). Catalysed by dTDP-4-dehydrorhamnose 3,5-epimerase: rfbC (HP555_04685).
(4) dTDP-4-dehydro-beta-L-rhamnose => dTDP-L-rhamnose. dTDP-L-rhamnose + NADP+ <=> dTDP-4-dehydro-beta-L-rhamnose + NADPH + H+ (R02777, EC 1.1.1.133). Catalysed by dTDP-4-dehydrorhamnose reductase: rfbD (HP555_04675).

Modules complete in this genome:
* dTDP-L-Rha biosynthesis, Glc-1P => dTDP-L-Rha (M00793)
